Pathway: Phenazine biosynthesis - Lichenihabitans sp. PAMC28606
KEGG pathway liz00405
Organism: Lichenihabitans sp. PAMC28606 (Prokaryotes > Bacteria > Alphaproteobacteria > Lichenihabitans)
Projected from a reference pathway through KEGG orthologs, so not all of it need apply to this organism.
Class: Metabolism > Biosynthesis of other secondary metabolites

## Reactions
- (5S,6S)-6-Amino-5-hydroxycyclohexa-1,3-diene-1-carboxylate <=> (1R,6S)-6-Amino-5-oxocyclohex-2-ene-1-carboxylate (R09707, EC 5.3.3.17). Catalysed by trans-2,3-dihydro-3-hydroxyanthranilate isomerase: LGH83_08355, LGH83_12345.
- Chorismate => Anthranilate. Chorismate + L-Glutamine <=> Anthranilate + Pyruvate + L-Glutamate (R00986, EC 4.1.3.27). Catalysed by anthranilate synthase component I: trpE (LGH83_03795); anthranilate synthase component II: LGH83_03815.
